Fumigatus_GEM (panAsp-GEM): Alanine, aspartate and glutamate metabolism
Organism: Aspergillus fumigatus
3 reactions and 10 genes.
The model file names no subsystems; reactions are grouped by the subsystem or pathway that their identifiers have in BiGG, VMH, KEGG or MetaCyc, so a group may be only a fragment of its pathway.

1. Acetamide amidohydrolase, EC 3.5.1.4
   acetamide + H2O => acetate + NH3  (cytoplasm)
   Genes: AFUA_8G05220 or AFUA_5G01240 or AFUA_6G08000 or AFUA_1G14880 or AFUA_6G14410 or AFUA_5G00470 or AFUA_6G05020 or AFUA_5G09140
   Rhea 45051; KEGG R00321

2. (S)-1-pyrroline-5-carboxylate:NADP+ oxidoreductase, EC 1.2.1.88
   (S)-1-pyrroline-5-carboxylate + 2 H2O + NADP(+) => L-glutamate + NADPH  (mitochondrion)
   Genes: AFUA_6G08750
   Rhea 24885; KEGG R00708

3. L-glutamine:D-fructose-6-phosphate isomerase (deaminating); L-glutamine:D-fructose-6-phosphate aminotransferase (hexose isomerizing), EC 2.6.1.16
   L-glutamine + D-fructose 6-phosphate => L-glutamate + D-glucosamine 6-phosphate  (cytoplasm)
   Genes: AFUA_6G06340
   Rhea 13240; KEGG R00768

Genes: AFUA_8G05220, AFUA_5G01240, AFUA_6G08000, AFUA_1G14880, AFUA_6G14410, AFUA_5G00470, AFUA_6G05020, AFUA_5G09140, AFUA_6G08750, AFUA_6G06340